MapMan bin: Photosynthesis > photophosphorylation > photosystem II > PS-II complex > component PsbY
Species: Zea mays
Database: MapMan bin assignment (MapMan store resource 537)
Identifier: 1.1.1.2.13
Parent bin: Photosynthesis > photophosphorylation > photosystem II > PS-II complex

Genes assigned to this bin (2):
- LOC100280994 (photosystem II core complex proteins psbY)
- LOC100281349 (photosystem II core complex proteins psbY)
